Organism: Oryza sativa Japonica Group
Source: PlantRegMap (part 4 of 10)

Genes with the motif in their promoter, continued:
LOC_Os03g53080, LOC_Os03g53090, LOC_Os03g53220, LOC_Os03g53240, LOC_Os03g53260, LOC_Os03g53270, LOC_Os03g53280, LOC_Os03g53350, LOC_Os03g53400, LOC_Os03g53440, LOC_Os03g53470, LOC_Os03g53500, LOC_Os03g53510, LOC_Os03g53620, LOC_Os03g53630, LOC_Os03g53660, LOC_Os03g53720, LOC_Os03g53730, LOC_Os03g53740, LOC_Os03g53760, LOC_Os03g53770, LOC_Os03g53780, LOC_Os03g53800, LOC_Os03g53820, LOC_Os03g53845,
LOC_Os03g53880, LOC_Os03g53890, LOC_Os03g53920, LOC_Os03g54010, LOC_Os03g54020, LOC_Os03g54030, LOC_Os03g54063, LOC_Os03g54070, LOC_Os03g54084, LOC_Os03g54160, LOC_Os03g54230, LOC_Os03g54240, LOC_Os03g54750, LOC_Os03g54860, LOC_Os03g54880, LOC_Os03g54890, LOC_Os03g54930, LOC_Os03g54980, LOC_Os03g54990, LOC_Os03g55000, LOC_Os03g55014, LOC_Os03g55080, LOC_Os03g55090, LOC_Os03g55094, LOC_Os03g55100,
LOC_Os03g55140, LOC_Os03g55150, LOC_Os03g55240, LOC_Os03g55260, LOC_Os03g55280, LOC_Os03g55300, LOC_Os03g55330, LOC_Os03g55340, LOC_Os03g55410, LOC_Os03g55450, LOC_Os03g55480, LOC_Os03g55540, LOC_Os03g55704, LOC_Os03g55730, LOC_Os03g55770, LOC_Os03g55784, LOC_Os03g55810, LOC_Os03g55870, LOC_Os03g55880, LOC_Os03g55940, LOC_Os03g55980, LOC_Os03g56020, LOC_Os03g56080, LOC_Os03g56190, LOC_Os03g56241,
LOC_Os03g56260, LOC_Os03g56280, LOC_Os03g56300, LOC_Os03g56320, LOC_Os03g56350, LOC_Os03g56360, LOC_Os03g56370, LOC_Os03g56390, LOC_Os03g56400, LOC_Os03g56410, LOC_Os03g56450, LOC_Os03g56460, LOC_Os03g56480, LOC_Os03g56490, LOC_Os03g56520, LOC_Os03g56590, LOC_Os03g56610, LOC_Os03g56620, LOC_Os03g56640, LOC_Os03g56670, LOC_Os03g56740, LOC_Os03g56760, LOC_Os03g56781, LOC_Os03g56790, LOC_Os03g56800,
LOC_Os03g56830, LOC_Os03g56850, LOC_Os03g56960, LOC_Os03g56970, LOC_Os03g56974, LOC_Os03g56980, LOC_Os03g56990, LOC_Os03g57000, LOC_Os03g57010, LOC_Os03g57040, LOC_Os03g57060, LOC_Os03g57070, LOC_Os03g57080, LOC_Os03g57090, LOC_Os03g57100, LOC_Os03g57130, LOC_Os03g57145, LOC_Os03g57190, LOC_Os03g57280, LOC_Os03g57290, LOC_Os03g57300, LOC_Os03g57360, LOC_Os03g57400, LOC_Os03g57510, LOC_Os03g57530,
LOC_Os03g57540, LOC_Os03g57545, LOC_Os03g57620, LOC_Os03g57660, LOC_Os03g57680, LOC_Os03g57690, LOC_Os03g57730, LOC_Os03g57740, LOC_Os03g57790, LOC_Os03g57830, LOC_Os03g57870, LOC_Os03g57880, LOC_Os03g57930, LOC_Os03g57980, LOC_Os03g58050, LOC_Os03g58120, LOC_Os03g58130, LOC_Os03g58140, LOC_Os03g58150, LOC_Os03g58160, LOC_Os03g58180, LOC_Os03g58204, LOC_Os03g58260, LOC_Os03g58280, LOC_Os03g58320,
LOC_Os03g58350, LOC_Os03g58380, LOC_Os03g58410, LOC_Os03g58430, LOC_Os03g58560, LOC_Os03g58580, LOC_Os03g58590, LOC_Os03g58640, LOC_Os03g58650, LOC_Os03g58670, LOC_Os03g58690, LOC_Os03g58710, LOC_Os03g58720, LOC_Os03g58740, LOC_Os03g58750, LOC_Os03g58764, LOC_Os03g58780, LOC_Os03g58810, LOC_Os03g58900, LOC_Os03g58910, LOC_Os03g58920, LOC_Os03g58930, LOC_Os03g58940, LOC_Os03g58980, LOC_Os03g58990,
LOC_Os03g59020, LOC_Os03g59030, LOC_Os03g59190, LOC_Os03g59220, LOC_Os03g59225, LOC_Os03g59250, LOC_Os03g59350, LOC_Os03g59370, LOC_Os03g59400, LOC_Os03g59460, LOC_Os03g59480, LOC_Os03g59510, LOC_Os03g59520, LOC_Os03g59540, LOC_Os03g59550, LOC_Os03g59560, LOC_Os03g59610, LOC_Os03g59630, LOC_Os03g59650, LOC_Os03g59700, LOC_Os03g59710, LOC_Os03g59754, LOC_Os03g59850, LOC_Os03g59860, LOC_Os03g59880,
LOC_Os03g59920, LOC_Os03g59930, LOC_Os03g59950, LOC_Os03g59990, LOC_Os03g60020, LOC_Os03g60080, LOC_Os03g60130, LOC_Os03g60180, LOC_Os03g60200, LOC_Os03g60260, LOC_Os03g60360, LOC_Os03g60380, LOC_Os03g60390, LOC_Os03g60400, LOC_Os03g60440, LOC_Os03g60520, LOC_Os03g60540, LOC_Os03g60630, LOC_Os03g60660, LOC_Os03g60730, LOC_Os03g60740, LOC_Os03g60750, LOC_Os03g60760, LOC_Os03g60780, LOC_Os03g60880,
LOC_Os03g60910, LOC_Os03g60920, LOC_Os03g60930, LOC_Os03g60992, LOC_Os03g61019, LOC_Os03g61130, LOC_Os03g61140, LOC_Os03g61240, LOC_Os03g61270, LOC_Os03g61290, LOC_Os03g61330, LOC_Os03g61340, LOC_Os03g61360, LOC_Os03g61390, LOC_Os03g61470, LOC_Os03g61480, LOC_Os03g61500, LOC_Os03g61530, LOC_Os03g61540, LOC_Os03g61550, LOC_Os03g61560, LOC_Os03g61600, LOC_Os03g61610, LOC_Os03g61690, LOC_Os03g61730,
LOC_Os03g61750, LOC_Os03g61790, LOC_Os03g61800, LOC_Os03g61840, LOC_Os03g61890, LOC_Os03g61960, LOC_Os03g61970, LOC_Os03g62040, LOC_Os03g62070, LOC_Os03g62100, LOC_Os03g62110, LOC_Os03g62140, LOC_Os03g62160, LOC_Os03g62170, LOC_Os03g62210, LOC_Os03g62220, LOC_Os03g62230, LOC_Os03g62250, LOC_Os03g62280, LOC_Os03g62290, LOC_Os03g62360, LOC_Os03g62400, LOC_Os03g62410, LOC_Os03g62420, LOC_Os03g62430,
LOC_Os03g62480, LOC_Os03g62490, LOC_Os03g62530, LOC_Os03g62550, LOC_Os03g62630, LOC_Os03g62650, LOC_Os03g62680, LOC_Os03g62690, LOC_Os03g62700, LOC_Os03g62720, LOC_Os03g62760, LOC_Os03g62770, LOC_Os03g62780, LOC_Os03g62840, LOC_Os03g62860, LOC_Os03g62870, LOC_Os03g62920, LOC_Os03g62950, LOC_Os03g63074, LOC_Os03g63160, LOC_Os03g63170, LOC_Os03g63210, LOC_Os03g63250, LOC_Os03g63260, LOC_Os03g63300,
LOC_Os03g63310, LOC_Os03g63320, LOC_Os03g63330, LOC_Os03g63400, LOC_Os03g63410, LOC_Os03g63420, LOC_Os03g63440, LOC_Os03g63500, LOC_Os03g63550, LOC_Os03g63554, LOC_Os03g63560, LOC_Os03g63580, LOC_Os03g63590, LOC_Os03g63640, LOC_Os03g63650, LOC_Os03g63660, LOC_Os03g63670, LOC_Os03g63680, LOC_Os03g63690, LOC_Os03g63700, LOC_Os03g63720, LOC_Os03g63730, LOC_Os03g63740, LOC_Os03g63800, LOC_Os03g63860,
LOC_Os03g63880, LOC_Os03g63910, LOC_Os03g63920, LOC_Os03g63950, LOC_Os03g64080, LOC_Os03g64110, LOC_Os03g64140, LOC_Os03g64150, LOC_Os03g64160, LOC_Os03g64190, LOC_Os03g64210, LOC_Os03g64350, LOC_Os03g64370, LOC_Os03g64390, LOC_Os03g64415, LOC_Os04g01020, LOC_Os04g01030, LOC_Os04g01130, LOC_Os04g01150, LOC_Os04g01170, LOC_Os04g01240, LOC_Os04g01290, LOC_Os04g01330, LOC_Os04g01480, LOC_Os04g01520,
LOC_Os04g01570, LOC_Os04g01610, LOC_Os04g01640, LOC_Os04g01830, LOC_Os04g01910, LOC_Os04g01920, LOC_Os04g01950, LOC_Os04g01970, LOC_Os04g01980, LOC_Os04g01990, LOC_Os04g02070, LOC_Os04g02100, LOC_Os04g02140, LOC_Os04g02150, LOC_Os04g02160, LOC_Os04g02310, LOC_Os04g02330, LOC_Os04g02340, LOC_Os04g02360, LOC_Os04g02400, LOC_Os04g02470, LOC_Os04g02560, LOC_Os04g02570, LOC_Os04g02660, LOC_Os04g02670,
LOC_Os04g02680, LOC_Os04g02690, LOC_Os04g02700, LOC_Os04g02730, LOC_Os04g02754, LOC_Os04g02840, LOC_Os04g02850, LOC_Os04g02890, LOC_Os04g03000, LOC_Os04g03140, LOC_Os04g03200, LOC_Os04g03220, LOC_Os04g03240, LOC_Os04g03360, LOC_Os04g03480, LOC_Os04g03510, LOC_Os04g03530, LOC_Os04g03860, LOC_Os04g03880, LOC_Os04g03910, LOC_Os04g03920, LOC_Os04g04000, LOC_Os04g04030, LOC_Os04g04070, LOC_Os04g04120,
LOC_Os04g04140, LOC_Os04g04180, LOC_Os04g04200, LOC_Os04g04230, LOC_Os04g04240, LOC_Os04g04254, LOC_Os04g04290, LOC_Os04g04300, LOC_Os04g04310, LOC_Os04g04320, LOC_Os04g04340, LOC_Os04g04380, LOC_Os04g04590, LOC_Os04g04610, LOC_Os04g04620, LOC_Os04g04660, LOC_Os04g04710, LOC_Os04g04730, LOC_Os04g04750, LOC_Os04g04780, LOC_Os04g04790, LOC_Os04g04870, LOC_Os04g04930, LOC_Os04g04950, LOC_Os04g04970,
LOC_Os04g05020, LOC_Os04g05030, LOC_Os04g05050, LOC_Os04g05060, LOC_Os04g05080, LOC_Os04g05120, LOC_Os04g05280, LOC_Os04g05330, LOC_Os04g05340, LOC_Os04g05370, LOC_Os04g05410, LOC_Os04g05420, LOC_Os04g05430, LOC_Os04g05460, LOC_Os04g05530, LOC_Os04g05580, LOC_Os04g05600, LOC_Os04g05630, LOC_Os04g05640, LOC_Os04g05840, LOC_Os04g05860, LOC_Os04g05870, LOC_Os04g05880, LOC_Os04g05910, LOC_Os04g05940,
LOC_Os04g05960, LOC_Os04g06000, LOC_Os04g06110, LOC_Os04g06170, LOC_Os04g06244, LOC_Os04g06280, LOC_Os04g06360, LOC_Os04g06400, LOC_Os04g06560, LOC_Os04g06590, LOC_Os04g06640, LOC_Os04g06734, LOC_Os04g06850, LOC_Os04g06860, LOC_Os04g06870, LOC_Os04g06950, LOC_Os04g07010, LOC_Os04g07090, LOC_Os04g07170, LOC_Os04g07230, LOC_Os04g07280, LOC_Os04g07310, LOC_Os04g07330, LOC_Os04g07350, LOC_Os04g07380,
LOC_Os04g07470, LOC_Os04g07500, LOC_Os04g07520, LOC_Os04g07540, LOC_Os04g07610, LOC_Os04g07690, LOC_Os04g07720, LOC_Os04g07750, LOC_Os04g07760, LOC_Os04g07850, LOC_Os04g07920, LOC_Os04g08034, LOC_Os04g08060, LOC_Os04g08070, LOC_Os04g08110, LOC_Os04g08160, LOC_Os04g08170, LOC_Os04g08200, LOC_Os04g08210, LOC_Os04g08240, LOC_Os04g08250, LOC_Os04g08300, LOC_Os04g08320, LOC_Os04g08340, LOC_Os04g08460,
LOC_Os04g08470, LOC_Os04g08480, LOC_Os04g08530, LOC_Os04g08550, LOC_Os04g08630, LOC_Os04g08749, LOC_Os04g08792, LOC_Os04g08815, LOC_Os04g09320, LOC_Os04g09330, LOC_Os04g09410, LOC_Os04g09450, LOC_Os04g09520, LOC_Os04g09530, LOC_Os04g09550, LOC_Os04g09590, LOC_Os04g09780, LOC_Os04g09790, LOC_Os04g09800, LOC_Os04g09820, LOC_Os04g09830, LOC_Os04g09910, LOC_Os04g10140, LOC_Os04g10180, LOC_Os04g10210,
LOC_Os04g10214, LOC_Os04g10219, LOC_Os04g10230, LOC_Os04g10270, LOC_Os04g10330, LOC_Os04g10340, LOC_Os04g10360, LOC_Os04g10420, LOC_Os04g10434, LOC_Os04g10460, LOC_Os04g10470, LOC_Os04g10569, LOC_Os04g10600, LOC_Os04g10690, LOC_Os04g10730, LOC_Os04g10780, LOC_Os04g11070, LOC_Os04g11170, LOC_Os04g11230, LOC_Os04g11330, LOC_Os04g11440, LOC_Os04g11450, LOC_Os04g11480, LOC_Os04g11540, LOC_Os04g11590,
LOC_Os04g11660, LOC_Os04g11790, LOC_Os04g11860, LOC_Os04g11940, LOC_Os04g11956, LOC_Os04g11962, LOC_Os04g11990, LOC_Os04g12030, LOC_Os04g12070, LOC_Os04g12120, LOC_Os04g12180, LOC_Os04g12340, LOC_Os04g12440, LOC_Os04g12450, LOC_Os04g12480, LOC_Os04g12530, LOC_Os04g12550, LOC_Os04g12620, LOC_Os04g12690, LOC_Os04g12744, LOC_Os04g12780, LOC_Os04g12790, LOC_Os04g12850, LOC_Os04g12890, LOC_Os04g13130,
LOC_Os04g13150, LOC_Os04g13160, LOC_Os04g13190, LOC_Os04g13210, LOC_Os04g13240, LOC_Os04g13260, LOC_Os04g13280, LOC_Os04g13350, LOC_Os04g13410, LOC_Os04g13450, LOC_Os04g13460, LOC_Os04g13550, LOC_Os04g13610, LOC_Os04g13680, LOC_Os04g13690, LOC_Os04g13710, LOC_Os04g13860, LOC_Os04g13930, LOC_Os04g14090, LOC_Os04g14130, LOC_Os04g14140, LOC_Os04g14200, LOC_Os04g14210, LOC_Os04g14240, LOC_Os04g14250,
LOC_Os04g14270, LOC_Os04g14320, LOC_Os04g14340, LOC_Os04g14370, LOC_Os04g14410, LOC_Os04g14510, LOC_Os04g14530, LOC_Os04g14560, LOC_Os04g14680, LOC_Os04g14760, LOC_Os04g14790, LOC_Os04g14820, LOC_Os04g14840, LOC_Os04g14850, LOC_Os04g14890, LOC_Os04g14970, LOC_Os04g14980, LOC_Os04g15000, LOC_Os04g15550, LOC_Os04g15570, LOC_Os04g15600, LOC_Os04g15680, LOC_Os04g15780, LOC_Os04g15790, LOC_Os04g15890,
LOC_Os04g15900, LOC_Os04g15944, LOC_Os04g16020, LOC_Os04g16060, LOC_Os04g16070, LOC_Os04g16160, LOC_Os04g16440, LOC_Os04g16580, LOC_Os04g16630, LOC_Os04g16670, LOC_Os04g16850, LOC_Os04g16870, LOC_Os04g16900, LOC_Os04g16950, LOC_Os04g17064, LOC_Os04g17100, LOC_Os04g17120, LOC_Os04g17130, LOC_Os04g17190, LOC_Os04g17200, LOC_Os04g17220, LOC_Os04g17230, LOC_Os04g17270, LOC_Os04g17280, LOC_Os04g17310,
LOC_Os04g17590, LOC_Os04g17660, LOC_Os04g17669, LOC_Os04g17700, LOC_Os04g17740, LOC_Os04g17900, LOC_Os04g18030, LOC_Os04g18110, LOC_Os04g18140, LOC_Os04g18230, LOC_Os04g18244, LOC_Os04g18280, LOC_Os04g18400, LOC_Os04g18430, LOC_Os04g18490, LOC_Os04g18510, LOC_Os04g18530, LOC_Os04g18570, LOC_Os04g18590, LOC_Os04g18740, LOC_Os04g18780, LOC_Os04g18790, LOC_Os04g18800, LOC_Os04g18820, LOC_Os04g18900,
LOC_Os04g18920, LOC_Os04g18930, LOC_Os04g18980, LOC_Os04g19310, LOC_Os04g19390, LOC_Os04g19400, LOC_Os04g19490, LOC_Os04g19550, LOC_Os04g19590, LOC_Os04g19670, LOC_Os04g19710, LOC_Os04g19790, LOC_Os04g19800, LOC_Os04g19810, LOC_Os04g19830, LOC_Os04g19850, LOC_Os04g19920, LOC_Os04g19990, LOC_Os04g20054, LOC_Os04g20090, LOC_Os04g20180, LOC_Os04g20210, LOC_Os04g20220, LOC_Os04g20260, LOC_Os04g20280,
LOC_Os04g20290, LOC_Os04g20360, LOC_Os04g20380, LOC_Os04g20400, LOC_Os04g20450, LOC_Os04g20510, LOC_Os04g20540, LOC_Os04g20590, LOC_Os04g20630, LOC_Os04g20650, LOC_Os04g20680, LOC_Os04g20690, LOC_Os04g20900, LOC_Os04g20910, LOC_Os04g20930, LOC_Os04g20990, LOC_Os04g21020, LOC_Os04g21040, LOC_Os04g21050, LOC_Os04g21060, LOC_Os04g21100, LOC_Os04g21110, LOC_Os04g21120, LOC_Os04g21130, LOC_Os04g21230,
LOC_Os04g21260, LOC_Os04g21350, LOC_Os04g21360, LOC_Os04g21430, LOC_Os04g21460, LOC_Os04g21470, LOC_Os04g21570, LOC_Os04g21600, LOC_Os04g21610, LOC_Os04g21650, LOC_Os04g21660, LOC_Os04g21700, LOC_Os04g21740, LOC_Os04g21810, LOC_Os04g21840, LOC_Os04g21900, LOC_Os04g21980, LOC_Os04g21990, LOC_Os04g22040, LOC_Os04g22060, LOC_Os04g22130, LOC_Os04g22140, LOC_Os04g22210, LOC_Os04g22300, LOC_Os04g22330,
LOC_Os04g22360, LOC_Os04g22420, LOC_Os04g22450, LOC_Os04g22570, LOC_Os04g22680, LOC_Os04g22700, LOC_Os04g22760, LOC_Os04g22780, LOC_Os04g22820, LOC_Os04g22870, LOC_Os04g22940, LOC_Os04g22970, LOC_Os04g23000, LOC_Os04g23180, LOC_Os04g23210, LOC_Os04g23240, LOC_Os04g23250, LOC_Os04g23340, LOC_Os04g23500, LOC_Os04g23510, LOC_Os04g23590, LOC_Os04g23689, LOC_Os04g23710, LOC_Os04g23739, LOC_Os04g23830,
LOC_Os04g23849, LOC_Os04g23880, LOC_Os04g23980, LOC_Os04g23990, LOC_Os04g24000, LOC_Os04g24030, LOC_Os04g24070, LOC_Os04g24090, LOC_Os04g24100, LOC_Os04g24120, LOC_Os04g24140, LOC_Os04g24165, LOC_Os04g24170, LOC_Os04g24190, LOC_Os04g24200, LOC_Os04g24240, LOC_Os04g24274, LOC_Os04g24290, LOC_Os04g24350, LOC_Os04g24360, LOC_Os04g24410, LOC_Os04g24520, LOC_Os04g24530, LOC_Os04g24600, LOC_Os04g24610,
LOC_Os04g24840, LOC_Os04g24930, LOC_Os04g24950, LOC_Os04g24960, LOC_Os04g24970, LOC_Os04g25060, LOC_Os04g25070, LOC_Os04g25100, LOC_Os04g25170, LOC_Os04g25180, LOC_Os04g25280, LOC_Os04g25290, LOC_Os04g25320, LOC_Os04g25380, LOC_Os04g25480, LOC_Os04g25490, LOC_Os04g25550, LOC_Os04g25610, LOC_Os04g25650, LOC_Os04g25784, LOC_Os04g25790, LOC_Os04g25820, LOC_Os04g25840, LOC_Os04g25890, LOC_Os04g25960,
LOC_Os04g25970, LOC_Os04g25990, LOC_Os04g26010, LOC_Os04g26140, LOC_Os04g26200, LOC_Os04g26210, LOC_Os04g26360, LOC_Os04g26420, LOC_Os04g26450, LOC_Os04g26510, LOC_Os04g26520, LOC_Os04g26540, LOC_Os04g26620, LOC_Os04g26680, LOC_Os04g26700, LOC_Os04g26841, LOC_Os04g26870, LOC_Os04g26890, LOC_Os04g26930, LOC_Os04g26994, LOC_Os04g27010, LOC_Os04g27050, LOC_Os04g27180, LOC_Os04g27200, LOC_Os04g27220,
LOC_Os04g27330, LOC_Os04g27380, LOC_Os04g27410, LOC_Os04g27440, LOC_Os04g27480, LOC_Os04g27560, LOC_Os04g27570, LOC_Os04g27600, LOC_Os04g27750, LOC_Os04g27800, LOC_Os04g27820, LOC_Os04g27840, LOC_Os04g27860, LOC_Os04g27870, LOC_Os04g27880, LOC_Os04g27960, LOC_Os04g27990, LOC_Os04g28010, LOC_Os04g28040, LOC_Os04g28060, LOC_Os04g28090, LOC_Os04g28100, LOC_Os04g28170, LOC_Os04g28180, LOC_Os04g28250,
LOC_Os04g28270, LOC_Os04g28280, LOC_Os04g28290, LOC_Os04g28300, LOC_Os04g28310, LOC_Os04g28320, LOC_Os04g28330, LOC_Os04g28360, LOC_Os04g28370, LOC_Os04g28440, LOC_Os04g28490, LOC_Os04g28530, LOC_Os04g28630, LOC_Os04g28640, LOC_Os04g28700, LOC_Os04g28720, LOC_Os04g28805, LOC_Os04g28860, LOC_Os04g28880, LOC_Os04g28970, LOC_Os04g28980, LOC_Os04g28990, LOC_Os04g29010, LOC_Os04g29040, LOC_Os04g29050,
LOC_Os04g29060, LOC_Os04g29080, LOC_Os04g29240, LOC_Os04g29350, LOC_Os04g29380, LOC_Os04g29400, LOC_Os04g29410, LOC_Os04g29440, LOC_Os04g29530, LOC_Os04g29610, LOC_Os04g29630, LOC_Os04g29730, LOC_Os04g29780, LOC_Os04g29790, LOC_Os04g29850, LOC_Os04g29950, LOC_Os04g30000, LOC_Os04g30020, LOC_Os04g30070, LOC_Os04g30080, LOC_Os04g30150, LOC_Os04g30200, LOC_Os04g30210, LOC_Os04g30220, LOC_Os04g30230,
LOC_Os04g30380, LOC_Os04g30410, LOC_Os04g30430, LOC_Os04g30470, LOC_Os04g30480, LOC_Os04g30570, LOC_Os04g30650, LOC_Os04g30680, LOC_Os04g30740, LOC_Os04g30780, LOC_Os04g30810, LOC_Os04g30820, LOC_Os04g30880, LOC_Os04g30940, LOC_Os04g30980, LOC_Os04g31000, LOC_Os04g31010, LOC_Os04g31040, LOC_Os04g31130, LOC_Os04g31140, LOC_Os04g31190, LOC_Os04g31230, LOC_Os04g31240, LOC_Os04g31250, LOC_Os04g31270,
LOC_Os04g31300, LOC_Os04g31310, LOC_Os04g31330, LOC_Os04g31340, LOC_Os04g31484, LOC_Os04g31530, LOC_Os04g31540, LOC_Os04g31570, LOC_Os04g31580, LOC_Os04g31670, LOC_Os04g31690, LOC_Os04g31700, LOC_Os04g31720, LOC_Os04g31804, LOC_Os04g31840, LOC_Os04g31850, LOC_Os04g31880, LOC_Os04g31910, LOC_Os04g31950, LOC_Os04g31960, LOC_Os04g32010, LOC_Os04g32080, LOC_Os04g32090, LOC_Os04g32120, LOC_Os04g32160,
LOC_Os04g32180, LOC_Os04g32190, LOC_Os04g32220, LOC_Os04g32250, LOC_Os04g32260, LOC_Os04g32300, LOC_Os04g32320, LOC_Os04g32390, LOC_Os04g32460, LOC_Os04g32490, LOC_Os04g32510, LOC_Os04g32570, LOC_Os04g32590, LOC_Os04g32600, LOC_Os04g32610, LOC_Os04g32650, LOC_Os04g32710, LOC_Os04g32720, LOC_Os04g32760, LOC_Os04g32790, LOC_Os04g32870, LOC_Os04g32890, LOC_Os04g32900, LOC_Os04g32930, LOC_Os04g33020,
LOC_Os04g33040, LOC_Os04g33060, LOC_Os04g33080, LOC_Os04g33130, LOC_Os04g33180, LOC_Os04g33210, LOC_Os04g33230, LOC_Os04g33280, LOC_Os04g33300, LOC_Os04g33310, LOC_Os04g33460, LOC_Os04g33470, LOC_Os04g33480, LOC_Os04g33510, LOC_Os04g33580, LOC_Os04g33620, LOC_Os04g33670, LOC_Os04g33710, LOC_Os04g33720, LOC_Os04g33770, LOC_Os04g33800, LOC_Os04g33840, LOC_Os04g33885, LOC_Os04g33890, LOC_Os04g33980,
LOC_Os04g34030, LOC_Os04g34040, LOC_Os04g34050, LOC_Os04g34180, LOC_Os04g34220, LOC_Os04g34340, LOC_Os04g34440, LOC_Os04g34500, LOC_Os04g34550, LOC_Os04g34580, LOC_Os04g34590, LOC_Os04g34640, LOC_Os04g34670, LOC_Os04g34690, LOC_Os04g34740, LOC_Os04g34760, LOC_Os04g34850, LOC_Os04g34890, LOC_Os04g34900, LOC_Os04g34910, LOC_Os04g34940, LOC_Os04g34950, LOC_Os04g34960, LOC_Os04g34970, LOC_Os04g34976,
LOC_Os04g34984, LOC_Os04g35020, LOC_Os04g35030, LOC_Os04g35090, LOC_Os04g35160, LOC_Os04g35170, LOC_Os04g35200, LOC_Os04g35220, LOC_Os04g35250, LOC_Os04g35260, LOC_Os04g35270, LOC_Os04g35280, LOC_Os04g35290, LOC_Os04g35300, LOC_Os04g35305, LOC_Os04g35310, LOC_Os04g35390, LOC_Os04g35480, LOC_Os04g35490, LOC_Os04g35500, LOC_Os04g35520, LOC_Os04g35530, LOC_Os04g35580, LOC_Os04g35650, LOC_Os04g35670,
LOC_Os04g35690, LOC_Os04g35700, LOC_Os04g35730, LOC_Os04g35760, LOC_Os04g35770, LOC_Os04g35860, LOC_Os04g35864, LOC_Os04g35880, LOC_Os04g35910, LOC_Os04g35930, LOC_Os04g35990, LOC_Os04g36000, LOC_Os04g36010, LOC_Os04g36020, LOC_Os04g36030, LOC_Os04g36050, LOC_Os04g36600, LOC_Os04g36610, LOC_Os04g36630, LOC_Os04g36640, LOC_Os04g36680, LOC_Os04g36720, LOC_Os04g36730, LOC_Os04g36770, LOC_Os04g36840,
LOC_Os04g36850, LOC_Os04g36859, LOC_Os04g36880, LOC_Os04g36890, LOC_Os04g37430, LOC_Os04g37460, LOC_Os04g37470, LOC_Os04g37510, LOC_Os04g37520, LOC_Os04g37530, LOC_Os04g37630, LOC_Os04g37640, LOC_Os04g37660, LOC_Os04g37690, LOC_Os04g37740, LOC_Os04g37830, LOC_Os04g37860, LOC_Os04g37890, LOC_Os04g37930, LOC_Os04g37940, LOC_Os04g37960, LOC_Os04g38000, LOC_Os04g38042, LOC_Os04g38060, LOC_Os04g38070,
LOC_Os04g38230, LOC_Os04g38250, LOC_Os04g38270, LOC_Os04g38274, LOC_Os04g38310, LOC_Os04g38330, LOC_Os04g38380, LOC_Os04g38400, LOC_Os04g38480, LOC_Os04g38500, LOC_Os04g38540, LOC_Os04g38610, LOC_Os04g38630, LOC_Os04g38700, LOC_Os04g38730, LOC_Os04g38850, LOC_Os04g38885, LOC_Os04g38910, LOC_Os04g38930, LOC_Os04g38980, LOC_Os04g38990, LOC_Os04g39000, LOC_Os04g39050, LOC_Os04g39070, LOC_Os04g39100,
LOC_Os04g39160, LOC_Os04g39210, LOC_Os04g39220, LOC_Os04g39260, LOC_Os04g39360, LOC_Os04g39390, LOC_Os04g39410, LOC_Os04g39470, LOC_Os04g39520, LOC_Os04g39570, LOC_Os04g39650, LOC_Os04g39660, LOC_Os04g39670, LOC_Os04g39700, LOC_Os04g39720, LOC_Os04g39770, LOC_Os04g39800, LOC_Os04g39890, LOC_Os04g39970, LOC_Os04g40000, LOC_Os04g40010, LOC_Os04g40040, LOC_Os04g40080, LOC_Os04g40110, LOC_Os04g40120,
LOC_Os04g40130, LOC_Os04g40170, LOC_Os04g40180, LOC_Os04g40250, LOC_Os04g40320, LOC_Os04g40330, LOC_Os04g40370, LOC_Os04g40380, LOC_Os04g40400, LOC_Os04g40430, LOC_Os04g40460, LOC_Os04g40475, LOC_Os04g40490, LOC_Os04g40500, LOC_Os04g40520, LOC_Os04g40620, LOC_Os04g40650, LOC_Os04g40720, LOC_Os04g40730, LOC_Os04g40740, LOC_Os04g40750, LOC_Os04g40790, LOC_Os04g40840, LOC_Os04g40850, LOC_Os04g40880,
LOC_Os04g40900, LOC_Os04g41000, LOC_Os04g41010, LOC_Os04g41020, LOC_Os04g41050, LOC_Os04g41080, LOC_Os04g41100, LOC_Os04g41120, LOC_Os04g41140, LOC_Os04g41150, LOC_Os04g41200, LOC_Os04g41220, LOC_Os04g41238, LOC_Os04g41280, LOC_Os04g41300, LOC_Os04g41350, LOC_Os04g41450, LOC_Os04g41490, LOC_Os04g41510, LOC_Os04g41580, LOC_Os04g41620, LOC_Os04g41630, LOC_Os04g41660, LOC_Os04g41800, LOC_Os04g42010,
LOC_Os04g42020, LOC_Os04g42030, LOC_Os04g42090, LOC_Os04g42095, LOC_Os04g42120, LOC_Os04g42200, LOC_Os04g42220, LOC_Os04g42230, LOC_Os04g42270, LOC_Os04g42280, LOC_Os04g42380, LOC_Os04g42451, LOC_Os04g42460, LOC_Os04g42490, LOC_Os04g42530, LOC_Os04g42580, LOC_Os04g42600, LOC_Os04g42700, LOC_Os04g42730, LOC_Os04g42760, LOC_Os04g42784, LOC_Os04g42800, LOC_Os04g42820, LOC_Os04g42870, LOC_Os04g42880,
LOC_Os04g42900, LOC_Os04g42960, LOC_Os04g42990, LOC_Os04g43030, LOC_Os04g43050, LOC_Os04g43080, LOC_Os04g43120, LOC_Os04g43140, LOC_Os04g43164, LOC_Os04g43170, LOC_Os04g43190, LOC_Os04g43340, LOC_Os04g43350, LOC_Os04g43370, LOC_Os04g43380, LOC_Os04g43400, LOC_Os04g43420, LOC_Os04g43430, LOC_Os04g43450, LOC_Os04g43550, LOC_Os04g43570, LOC_Os04g43590, LOC_Os04g43610, LOC_Os04g43650, LOC_Os04g43690,
LOC_Os04g43700, LOC_Os04g43750, LOC_Os04g43770, LOC_Os04g43790, LOC_Os04g43800, LOC_Os04g43810, LOC_Os04g43880, LOC_Os04g43910, LOC_Os04g43922, LOC_Os04g43930, LOC_Os04g43960, LOC_Os04g44050, LOC_Os04g44060, LOC_Os04g44070, LOC_Os04g44080, LOC_Os04g44090, LOC_Os04g44140, LOC_Os04g44170, LOC_Os04g44180, LOC_Os04g44270, LOC_Os04g44290, LOC_Os04g44380, LOC_Os04g44390, LOC_Os04g44420, LOC_Os04g44640,
LOC_Os04g44660, LOC_Os04g44670, LOC_Os04g44690, LOC_Os04g44710, LOC_Os04g44760, LOC_Os04g44770, LOC_Os04g44780, LOC_Os04g44810, LOC_Os04g44880, LOC_Os04g45030, LOC_Os04g45040, LOC_Os04g45160, LOC_Os04g45210, LOC_Os04g45280, LOC_Os04g45300, LOC_Os04g45310, LOC_Os04g45360, LOC_Os04g45410, LOC_Os04g45440, LOC_Os04g45450, LOC_Os04g45620, LOC_Os04g45650, LOC_Os04g45690, LOC_Os04g45750, LOC_Os04g45940,
LOC_Os04g45950, LOC_Os04g46010, LOC_Os04g46110, LOC_Os04g46170, LOC_Os04g46190, LOC_Os04g46260, LOC_Os04g46270, LOC_Os04g46310, LOC_Os04g46360, LOC_Os04g46370, LOC_Os04g46380, LOC_Os04g46384, LOC_Os04g46430, LOC_Os04g46580, LOC_Os04g46610, LOC_Os04g46620, LOC_Os04g46639, LOC_Os04g46790, LOC_Os04g46800, LOC_Os04g46870, LOC_Os04g46894, LOC_Os04g46980, LOC_Os04g47010, LOC_Os04g47090, LOC_Os04g47140,
LOC_Os04g47190, LOC_Os04g47200, LOC_Os04g47270, LOC_Os04g47280, LOC_Os04g47370, LOC_Os04g47400, LOC_Os04g47480, LOC_Os04g47530, LOC_Os04g47550, LOC_Os04g47570, LOC_Os04g47590, LOC_Os04g47630, LOC_Os04g47640, LOC_Os04g47650, LOC_Os04g47660, LOC_Os04g47680, LOC_Os04g47780, LOC_Os04g47912, LOC_Os04g47940, LOC_Os04g47950, LOC_Os04g47960, LOC_Os04g48020, LOC_Os04g48080, LOC_Os04g48140, LOC_Os04g48240,
LOC_Os04g48320, LOC_Os04g48330, LOC_Os04g48375, LOC_Os04g48440, LOC_Os04g48480, LOC_Os04g48550, LOC_Os04g48580, LOC_Os04g48600, LOC_Os04g48630, LOC_Os04g48690, LOC_Os04g48710, LOC_Os04g48720, LOC_Os04g48820, LOC_Os04g48840, LOC_Os04g48970, LOC_Os04g49020, LOC_Os04g49050, LOC_Os04g49060, LOC_Os04g49070, LOC_Os04g49080, LOC_Os04g49270, LOC_Os04g49280, LOC_Os04g49500, LOC_Os04g49520, LOC_Os04g49530,
LOC_Os04g49580, LOC_Os04g49610, LOC_Os04g49685, LOC_Os04g49780, LOC_Os04g49840, LOC_Os04g49860, LOC_Os04g49880, LOC_Os04g49960, LOC_Os04g49980, LOC_Os04g50010, LOC_Os04g50040, LOC_Os04g50090, LOC_Os04g50130, LOC_Os04g50172, LOC_Os04g50180, LOC_Os04g50208, LOC_Os04g50212, LOC_Os04g50660, LOC_Os04g50720, LOC_Os04g50730, LOC_Os04g50750, LOC_Os04g50760, LOC_Os04g50790, LOC_Os04g50930, LOC_Os04g50990,
LOC_Os04g51009, LOC_Os04g51020, LOC_Os04g51130, LOC_Os04g51140, LOC_Os04g51220, LOC_Os04g51240, LOC_Os04g51250, LOC_Os04g51270, LOC_Os04g51280, LOC_Os04g51320, LOC_Os04g51360, LOC_Os04g51420, LOC_Os04g51480, LOC_Os04g51540, LOC_Os04g51630, LOC_Os04g51640, LOC_Os04g51680, LOC_Os04g51700, LOC_Os04g51760, LOC_Os04g51770, LOC_Os04g51792, LOC_Os04g51800, LOC_Os04g51809, LOC_Os04g51850, LOC_Os04g51900,
LOC_Os04g51930, LOC_Os04g51960, LOC_Os04g51970, LOC_Os04g51990, LOC_Os04g52040, LOC_Os04g52050, LOC_Os04g52060, LOC_Os04g52074, LOC_Os04g52130, LOC_Os04g52164, LOC_Os04g52180, LOC_Os04g52230, LOC_Os04g52240, LOC_Os04g52250, LOC_Os04g52260, LOC_Os04g52290, LOC_Os04g52300, LOC_Os04g52340, LOC_Os04g52361, LOC_Os04g52400, LOC_Os04g52420, LOC_Os04g52440, LOC_Os04g52540, LOC_Os04g52550, LOC_Os04g52560,
LOC_Os04g52570, LOC_Os04g52580, LOC_Os04g52680, LOC_Os04g52684, LOC_Os04g52700, LOC_Os04g52710, LOC_Os04g52725, LOC_Os04g52760, LOC_Os04g52770, LOC_Os04g52800, LOC_Os04g52820, LOC_Os04g52850, LOC_Os04g52890, LOC_Os04g52980, LOC_Os04g53030, LOC_Os04g53160, LOC_Os04g53170, LOC_Os04g53200, LOC_Os04g53214, LOC_Os04g53330, LOC_Os04g53380, LOC_Os04g53410, LOC_Os04g53440, LOC_Os04g53490, LOC_Os04g53544,
LOC_Os04g53550, LOC_Os04g53600, LOC_Os04g53612, LOC_Os04g53620, LOC_Os04g53650, LOC_Os04g53660, LOC_Os04g53670, LOC_Os04g53680, LOC_Os04g53700, LOC_Os04g53790, LOC_Os04g53930, LOC_Os04g53994, LOC_Os04g54090, LOC_Os04g54100, LOC_Os04g54190, LOC_Os04g54270, LOC_Os04g54330, LOC_Os04g54340, LOC_Os04g54380, LOC_Os04g54390, LOC_Os04g54410, LOC_Os04g54420, LOC_Os04g54440, LOC_Os04g54450, LOC_Os04g54560,
LOC_Os04g54580, LOC_Os04g54630, LOC_Os04g54660, LOC_Os04g54800, LOC_Os04g54820, LOC_Os04g54840, LOC_Os04g54850, LOC_Os04g54870, LOC_Os04g54910, LOC_Os04g54960, LOC_Os04g55120, LOC_Os04g55130, LOC_Os04g55170, LOC_Os04g55210, LOC_Os04g55220, LOC_Os04g55270, LOC_Os04g55290, LOC_Os04g55300, LOC_Os04g55310, LOC_Os04g55330, LOC_Os04g55360, LOC_Os04g55480, LOC_Os04g55540, LOC_Os04g55670, LOC_Os04g55680,
LOC_Os04g55700, LOC_Os04g55730, LOC_Os04g55780, LOC_Os04g55790, LOC_Os04g55840, LOC_Os04g55860, LOC_Os04g55870, LOC_Os04g55879, LOC_Os04g55899, LOC_Os04g55980, LOC_Os04g56000, LOC_Os04g56010, LOC_Os04g56020, LOC_Os04g56050, LOC_Os04g56100, LOC_Os04g56220, LOC_Os04g56240, LOC_Os04g56280, LOC_Os04g56320, LOC_Os04g56330, LOC_Os04g56350, LOC_Os04g56580, LOC_Os04g56600, LOC_Os04g56610, LOC_Os04g56630

Regulon: LOC_Os04g57340 targets
